DTDP-L-rhamnose biosynthesis in Ewingella americana ATCC 33852

Class: Carbohydrate biosynthesis. Proteins placed by automatic annotation (unreviewed entries).

Member: dTDP-4-dehydrorhamnose 3,5-epimerase (EC 5.1.3.13). Genes: GEAM_1381 (A0A085GHB6)
  dTDP-4-dehydro-6-deoxy-alpha-D-glucose = dTDP-4-dehydro-beta-L-rhamnose [RHEA:16969]
